L-tryptophan degradation via kynurenine pathway in Coniella lustricola

Class: Amino-acid degradation. Proteins placed by automatic annotation (unreviewed entries).

Sub-pathway: L-kynurenine from L-tryptophan
Step 2 of 2: arylformamidase (EC 3.5.1.9). Genes: BD289DRAFT_439466 (A0A2T3A1P0)
  N-formyl-L-kynurenine + H2O = L-kynurenine + formate + H(+) [RHEA:13009]
